Pyridoxal 5'-phosphate salvage in Neisseria weixii

Class: Cofactor metabolism. Proteins placed by automatic annotation (unreviewed entries).

Sub-pathway: pyridoxal 5'-phosphate from pyridoxine 5'-phosphate
Step 1 of 1: pyridoxal 5'-phosphate synthase (EC 1.4.3.5). Genes: pdxH (EGK74_04690, A0A3N4MZF3)
  pyridoxine 5'-phosphate + O2 = pyridoxal 5'-phosphate + H2O2 [RHEA:15149]
  pyridoxamine 5'-phosphate + O2 + H2O = pyridoxal 5'-phosphate + H2O2 + NH4(+) [RHEA:15817]
